Glycogen biosynthesis in Streptomyces griseoruber

Class: Glycan biosynthesis. Proteins placed by automatic annotation (unreviewed entries).

Member: glucose-1-phosphate adenylyltransferase (EC 2.7.7.27). Genes: glgC (AQJ64_10220, A0A117REI6)
  alpha-D-glucose 1-phosphate + ATP + H(+) = ADP-alpha-D-glucose + diphosphate [RHEA:12120]
Member: maltokinase (EC 2.7.1.175). Genes: AQJ64_08385 (A0A101T5C9), AQJ64_44055 (A0A117R798)
  D-maltose + ATP = alpha-maltose 1-phosphate + ADP + H(+) [RHEA:31915]
Other members. Genes: glgB (AQJ64_44060, A0A101SJK5), glgB (AQJ64_08390, A0A101T5F2)
